Organism: Flavobacterium chungangense. Proteins placed by automatic annotation (unreviewed entries).

Sub-pathway: 5-aminolevulinate from L-glutamyl-tRNA(Glu)
Step 1 of 2: glutamyl-tRNA reductase (EC 1.2.1.70). Genes: hemA (FLACHUCJ7_00693, A0A6V6YT14)
  (S)-4-amino-5-oxopentanoate + tRNA(Glu) + NADP(+) = L-glutamyl-tRNA(Glu) + NADPH + H(+) [RHEA:12344]
Step 2 of 2: glutamate-1-semialdehyde 2,1-aminomutase (EC 5.4.3.8). Genes: hemL (FLACHUCJ7_02268, A0A6V6Z085)
  (S)-4-amino-5-oxopentanoate = 5-aminolevulinate [RHEA:14265]

Sub-pathway: coproporphyrinogen-III from 5-aminolevulinate
Step 1 of 4: porphobilinogen synthase (EC 4.2.1.24). Genes: FLACHUCJ7_00550 (A0A6V6YQ21)
  2 5-aminolevulinate = porphobilinogen + 2 H2O + H(+) [RHEA:24064]
Step 4 of 4: uroporphyrinogen decarboxylase (EC 4.1.1.37). Genes: hemE (FLACHUCJ7_00690, A0A6V6YRE1)
  uroporphyrinogen III + 4 H(+) = coproporphyrinogen III + 4 CO2 [RHEA:19865]

Sub-pathway: protoporphyrinogen-IX from coproporphyrinogen-III (AdoMet route)
Step 1 of 1: coproporphyrinogen dehydrogenase (EC 1.3.98.3). Genes: FLACHUCJ7_03856 (A0A6V6ZCM3)
  coproporphyrinogen III + 2 S-adenosyl-L-methionine = protoporphyrinogen IX + 2 5'-deoxyadenosine + 2 L-methionine + 2 CO2 [RHEA:15425]

Sub-pathway: protoporphyrin-IX from protoporphyrinogen-IX
Step 1 of 1. Genes: FLACHUCJ7_00699 (A0A6V6YQQ8)
  protoporphyrinogen IX + 3 A = protoporphyrin IX + 3 AH2 [RHEA:62000]

Pathway: protoporphyrin-IX biosynthesis (porphyrin-containing compound metabolism) in Flavobacterium chungangense.
